A KEGG organism pathway
Organism: Arvicola amphibius (Eurasian water vole) (Eukaryotes > Animals > Mammals > Rodents)
Genes are placed on KEGG's reference pathway by orthology. The organism may not use every step.

[Interactions and regulation (reference wiring, genes placed by orthology)]
* Mc2r binds Mrap.
* Pomc activates Mc2r.
* Mc2r activates Gnas/119814944 [GNAS].
* Gnas/119814944 [GNAS] activates Adcy1 group (Adcy1, Adcy2, Adcy3, Adcy4, Adcy5, Adcy6, Adcy7, Adcy8, Adcy9).
* Adcy1 group activates 3',5'-Cyclic AMP.
* 3',5'-Cyclic AMP activates Prkacb/Prkaca.
* Prkacb/Prkaca inhibits Kcnk2.
* Prkacb/Prkaca activates Nr5a1, Nr4a1, Sp1, Pbx1 and Creb1 group (Creb1, Atf2, Atf4, Creb3l4, Creb3l2, Creb3l1, Creb3l3, Creb3, Creb5, Atf6b).
* Nr5a1 induces expression of 119823440 [CYP11B1]/119823447 [CYP11B1], 119802303 [CYP17A], Star and Nceh1.
* Kcnk2 indirectly activates Cacna1g/Cacna1h/Cacna1i.
* Creb1 group induces expression of Star, 119823440 [CYP11B1]/119823447 [CYP11B1], 119802303 [CYP17A] and Nceh1.
* Pbx1 induces expression of 119823440 [CYP11B1]/119823447 [CYP11B1], 119802303 [CYP17A], Star and Nceh1.
* Sp1 induces expression of 119823440 [CYP11B1]/119823447 [CYP11B1], 119802303 [CYP17A], Star and Nceh1.
* Nr4a1 induces expression of 119823440 [CYP11B1]/119823447 [CYP11B1], 119802303 [CYP17A], Star and Nceh1.
* Agt activates Agtr1/119817416 [AGTR1].
* Agtr1/119817416 [AGTR1] activates Gna11/119812597 [GNAQ].
* Gna11/119812597 [GNAQ] activates Plcb2 group (Plcb2, Plcb1, Plcb4, Plcb3).
* Gna11/119812597 [GNAQ] indirectly inhibits Kcnk2.
* Plcb2 group activates D-myo-Inositol 1,4,5-trisphosphate.
* D-myo-Inositol 1,4,5-trisphosphate activates Itpr1/Itpr2/Itpr3.
* Nr0b1 inhibits Nr5a1.
* Calcium cation inhibits Kcnk2.

[Genes]
* 119801286: NADPH-dependent 3-keto-steroid reductase HSD3B3-like isoform X1 [K00070; EC 1.1.1.145, 5.3.3.1]
* 119801287: 3 beta-hydroxysteroid dehydrogenase/Delta 5-->4-isomerase type 2 isoform X1 [K00070; EC 1.1.1.145, 5.3.3.1]
* 119801288: NADPH-dependent 3-keto-steroid reductase HSD3B3-like [K00070; EC 1.1.1.145, 5.3.3.1]
* 119801289: NADPH-dependent 3-keto-steroid reductase HSD3B3-like [K00070; EC 1.1.1.145, 5.3.3.1]
* 119823440: cytochrome P450 11B1, mitochondrial-like isoform X1 [K00497; EC 1.14.15.4]
* 119823447: cytochrome P450 11B2, mitochondrial isoform X1 [K00497; EC 1.14.15.4]
* 119809739: cholesterol side-chain cleavage enzyme, mitochondrial isoform X1 [K00498; EC 1.14.15.6]
* 119802303: steroid 17-alpha-hydroxylase/17,20 lyase isoform X1 [K00512; EC 1.14.14.19, 1.14.14.32]
* 119822479: steroid 21-hydroxylase isoform X1 [K00513; EC 1.14.14.16]
* 119817416: angiotensin II receptor type 1 [K04166]
* Agtr1 (119826658): type-1 angiotensin II receptor [K04166]
* Mc2r (119813994): adrenocorticotropic hormone receptor [K04200]
* Prkacb (119800975): LOW QUALITY PROTEIN: cAMP-dependent protein kinase catalytic subunit beta [K04345; EC 2.7.11.11]
* Prkaca (119802004): cAMP-dependent protein kinase catalytic subunit alpha [K04345; EC 2.7.11.11]
* Atf4 (119822546): cyclic AMP-dependent transcription factor ATF-4 [K04374]
* Atf2 (119819075): cyclic AMP-dependent transcription factor ATF-2 isoform X1 [K04450]
* Nr4a1 (119823130): nuclear receptor subfamily 4 group A member 1 [K04465]
* Gnas (119814107): guanine nucleotide-binding protein G(s) subunit alpha isoforms XLas isoform X1 [K04632]
* 119814944: guanine nucleotide-binding protein G(s) subunit alpha [K04632]
* 119812597: guanine nucleotide-binding protein G(q) subunit alpha [K04634]
* Gna11 (119827968): guanine nucleotide-binding protein subunit alpha-11 [K04635]
* Sp1 (119823260): transcription factor Sp1 isoform X1 [K04684]
* Cacna1c (119806908): voltage-dependent L-type calcium channel subunit alpha-1C isoform X1 [K04850]
* Cacna1d (119828004): voltage-dependent L-type calcium channel subunit alpha-1D isoform X1 [K04851]
* Cacna1f (119804579): voltage-dependent L-type calcium channel subunit alpha-1F [K04853]
* Cacna1g (119811216): voltage-dependent T-type calcium channel subunit alpha-1G isoform X1 [K04854]
* Cacna1h (119811778): voltage-dependent T-type calcium channel subunit alpha-1H isoform X1 [K04855]
* Cacna1i (119822616): voltage-dependent T-type calcium channel subunit alpha-1I [K04856]
* Cacna1s (119827234): voltage-dependent L-type calcium channel subunit alpha-1S isoform X1 [K04857]
* Kcna4 (119815088): potassium voltage-gated channel subfamily A member 4 [K04877]
* Kcnk2 (119827769): potassium channel subfamily K member 2 isoform X1 [K04913]
* Kcnk3 (119808029): potassium channel subfamily K member 3 [K04914]
* Itpr1 (119806390): inositol 1,4,5-trisphosphate receptor type 1 isoform X1 [K04958]
* Itpr2 (119806213): LOW QUALITY PROTEIN: inositol 1,4,5-trisphosphate receptor type 2 [K04959]
* Itpr3 (119823109): inositol 1,4,5-trisphosphate receptor type 3 [K04960]
* Pomc (119808080): pro-opiomelanocortin [K05228]
* Plcb2 (119814344): 1-phosphatidylinositol 4,5-bisphosphate phosphodiesterase beta-2 isoform X1 [K05858; EC 3.1.4.11]
* Plcb1 (119814366): 1-phosphatidylinositol 4,5-bisphosphate phosphodiesterase beta-1 isoform X1 [K05858; EC 3.1.4.11]
* Plcb4 (119814933): 1-phosphatidylinositol 4,5-bisphosphate phosphodiesterase beta-4 [K05858; EC 3.1.4.11]
* Plcb3 (119824882): 1-phosphatidylinositol 4,5-bisphosphate phosphodiesterase beta-3 [K05858; EC 3.1.4.11]
* Creb1 (119820446): cyclic AMP-responsive element-binding protein 1 isoform X1 [K05870]
* Adcy1 (119800365): adenylate cyclase type 1 [K08041; EC 4.6.1.1]
* Adcy2 (119809754): adenylate cyclase type 2 [K08042; EC 4.6.1.1]
* Adcy3 (119807554): adenylate cyclase type 3 isoform X1 [K08043; EC 4.6.1.1]
* Adcy4 (119800380): adenylate cyclase type 4 [K08044; EC 4.6.1.1]
* Adcy5 (119824190): adenylate cyclase type 5 [K08045; EC 4.6.1.1]
* Adcy6 (119822579): adenylate cyclase type 6 isoform X1 [K08046; EC 4.6.1.1]
* Adcy7 (119801694): adenylate cyclase type 7 isoform X1 [K08047; EC 4.6.1.1]
* Adcy8 (119823121): adenylate cyclase type 8 isoform X1 [K08048; EC 4.6.1.1]
* Adcy9 (119811771): adenylate cyclase type 9 isoform X1 [K08049; EC 4.6.1.1]
* Nr5a1 (119819475): steroidogenic factor 1 [K08560]
* Nr0b1 (119804166): nuclear receptor subfamily 0 group B member 1 [K08562]
* Creb5 (119807891): cyclic AMP-responsive element-binding protein 5 [K09047]
* Creb3l4 (119801303): cyclic AMP-responsive element-binding protein 3-like protein 4 [K09048]
* Creb3l2 (119806715): cyclic AMP-responsive element-binding protein 3-like protein 2 isoform X1 [K09048]
* Creb3l1 (119814789): cyclic AMP-responsive element-binding protein 3-like protein 1 isoform X1 [K09048]
* Creb3l3 (119821362): cyclic AMP-responsive element-binding protein 3-like protein 3 [K09048]
* Creb3 (119826298): cyclic AMP-responsive element-binding protein 3 [K09048]
* Atf6b (119822471): cyclic AMP-dependent transcription factor ATF-6 beta isoform X1 [K09049]
* Pbx1 (119828025): pre-B-cell leukemia transcription factor 1 isoform X1 [K09355]
* Agt (119801880): angiotensinogen isoform X1 [K09821]
* Ldlr (119809008): low-density lipoprotein receptor [K12473]
* Scarb1 (119824480): scavenger receptor class B member 1 isoform X1 [K13885]
* Nceh1 (119826802): neutral cholesterol ester hydrolase 1 [K14349; EC 3.1.1.-]
* Orai1 (119824929): calcium release-activated calcium channel protein 1 [K16056]
* Star (119811741): steroidogenic acute regulatory protein, mitochondrial [K16931]
* Pde8a (119803089): high affinity cAMP-specific and IBMX-insensitive 3',5'-cyclic phosphodiesterase 8A isoform X1 [K18437; EC 3.1.4.53]
* Pde8b (119809176): high affinity cAMP-specific and IBMX-insensitive 3',5'-cyclic phosphodiesterase 8B isoform X1 [K18437; EC 3.1.4.53]
* Mrap (119825408): melanocortin-2 receptor accessory protein [K22398]

The pathway described above: Cortisol synthesis and secretion - Arvicola amphibius (Eurasian water vole)
KEGG pathway aamp04927
Class: Organismal Systems > Endocrine system
